Organism: Homo sapiens

Components:
1. NOBOX (Homeobox protein NOBOX, UniProt O60393)
2. OSM (Oncostatin-M, UniProt P13725)
3. IL6ST (Interleukin-6 receptor subunit beta, UniProt P40189)
4. FOXE3 (Forkhead box protein E3, UniProt Q13461)
5. C5orf22 (UPF0489 protein C5orf22, UniProt Q49AR2)
6. PARM1 (Prostate androgen-regulated mucin-like protein 1, UniProt Q6UWI2)

hu.MAP: huMAP3_14525.1
Evidence: machine learning method evidence used in automatic assertion (ECO:0008004)

Complex: Predicted complex C5orf22-FOXE3-IL6ST-NOBOX and others
Complex Portal accession: CPX-18867